Menaquinone biosynthesis in Meridianimarinicoccus roseus

Class: Quinol/quinone metabolism. Proteins placed by automatic annotation (unreviewed entries).

Sub-pathway: menaquinol from 1,4-dihydroxy-2-naphthoate
Step 2 of 2: demethylmenaquinone methyltransferase (EC 2.1.1.163); 2-methoxy-6-polyprenyl-1,4-benzoquinol methylase (EC 2.1.1.201). Genes: ubiE (DKT77_17060, A0A2V2L899)
  a 2-demethylmenaquinol + S-adenosyl-L-methionine = a menaquinol + S-adenosyl-L-homocysteine + H(+) [RHEA:42640]
  a 2-methoxy-6-(all-trans-polyprenyl)benzene-1,4-diol + S-adenosyl-L-methionine = a 5-methoxy-2-methyl-3-(all-trans-polyprenyl)benzene-1,4-diol + S-adenosyl-L-homocysteine + H(+) [RHEA:28286]
